A KEGG organism pathway
Organism: Streptomyces cyaneogriseus (Prokaryotes > Bacteria > Actinomycetota > Streptomyces)
The steps and any description are KEGG's general ones. This genome's genes are matched to them by orthology.

Reactions:
Trinitrotoluene => 4-Hydroxylamino-2,6-dinitrotoluene. Trinitrotoluene + 2 NADPH + 2 H+ <=> 4-Hydroxylamino-2,6-dinitrotoluene + 2 NADP+ + H2O (R08014, EC 1.-.-.-). Catalysed by N-ethylmaleimide reductase: TU94_13385.
Trinitrotoluene => 4-Hydroxylamino-2,6-dinitrotoluene. Trinitrotoluene + 2 NADH + 2 H+ <=> 4-Hydroxylamino-2,6-dinitrotoluene + 2 NAD+ + H2O (R08017, EC 1.-.-.-). Catalysed by N-ethylmaleimide reductase: TU94_13385.
Trinitrotoluene => 2-Hydroxylamino-4,6-dinitrotoluene. Trinitrotoluene + 2 NADH + 2 H+ <=> 2-Hydroxylamino-4,6-dinitrotoluene + 2 NAD+ + H2O (R08042, EC 1.-.-.-). Catalysed by N-ethylmaleimide reductase: TU94_13385.

Name of this pathway: Nitrotoluene degradation - Streptomyces cyaneogriseus
KEGG pathway scw00633
Class: Metabolism > Xenobiotics biodegradation and metabolism
